A KEGG organism pathway
Organism: Anastrepha obliqua (West Indian fruit fly) (Eukaryotes > Animals > Insects > Diptera)
The steps and any description are KEGG's general ones. This genome's genes are matched to them by orthology.
Only part of this genome's gene assignments is listed here.

[Reactions]
Paragloboside => IV4Gala-nLc4-Cer. UDP-D-galactose + Paragloboside <=> UDP + IV4Gala-nLc4-Cer (R11375, EC 2.4.1.228). Catalysed by lactosylceramide 4-alpha-galactosyltransferase: 129246463.

This pathway is Glycosphingolipid biosynthesis - lacto and neolacto series - Anastrepha obliqua (West Indian fruit fly).
KEGG pathway aoq00601
Class: Metabolism > Glycan biosynthesis and metabolism
